DUMP biosynthesis in Lachancea meyersii CBS 8951

Class: Pyrimidine metabolism. Proteins placed by automatic annotation (unreviewed entries).

Sub-pathway: dUMP from dCTP (dUTP route)
Step 2 of 2: dUTP diphosphatase (EC 3.6.1.23). Genes: LAME_0H17700G (A0A1G4KIM2)
  dUTP + H2O = dUMP + diphosphate + H(+) [RHEA:10248]
